Isopentenyl diphosphate biosynthesis via DXP pathway in Pseudomonas cerasi

Class: Isoprenoid biosynthesis. Proteins placed by automatic annotation (unreviewed entries).

Sub-pathway: isopentenyl diphosphate from 1-deoxy-D-xylulose 5-phosphate
Step 1 of 6: 1-deoxy-D-xylulose-5-phosphate reductoisomerase (EC 1.1.1.267). Genes: dxr (PL963_01348, A0A193SL62)
  2-C-methyl-D-erythritol 4-phosphate + NADP(+) = 1-deoxy-D-xylulose 5-phosphate + NADPH + H(+) [RHEA:13717]
Step 2 of 6: 2-C-methyl-D-erythritol 4-phosphate cytidylyltransferase (EC 2.7.7.60). Genes: ispD (PL963_01364, A0A193SKY6)
  2-C-methyl-D-erythritol 4-phosphate + CTP + H(+) = 4-CDP-2-C-methyl-D-erythritol + diphosphate [RHEA:13429]
Step 3 of 6: 4-(cytidine 5'-diphospho)-2-C-methyl-D-erythritol kinase (EC 2.7.1.148). Genes: ispE (PL963_00938, A0A193SMC0)
  4-CDP-2-C-methyl-D-erythritol + ATP = 4-CDP-2-C-methyl-D-erythritol 2-phosphate + ADP + H(+) [RHEA:18437]
Step 4 of 6: 2-C-methyl-D-erythritol 2,4-cyclodiphosphate synthase (EC 4.6.1.12). Genes: ispF (PL963_01368, A0A193SL82)
  4-CDP-2-C-methyl-D-erythritol 2-phosphate = 2-C-methyl-D-erythritol 2,4-cyclic diphosphate + CMP [RHEA:23864]
Step 5 of 6: (E)-4-hydroxy-3-methylbut-2-enyl-diphosphate synthase (flavodoxin) (EC 1.17.7.3). Genes: ispG (PL963_01241, A0A193SLB7)
  (2E)-4-hydroxy-3-methylbut-2-enyl diphosphate + oxidized [flavodoxin] + H2O + 2 H(+) = 2-C-methyl-D-erythritol 2,4-cyclic diphosphate + reduced [flavodoxin] [RHEA:43604]
Step 6 of 6: 4-hydroxy-3-methylbut-2-enyl diphosphate reductase (EC 1.17.7.4). Genes: ispH (PL963_00650, A0A193SIZ3)
  dimethylallyl diphosphate + 2 oxidized [2Fe-2S]-[ferredoxin] + H2O = (2E)-4-hydroxy-3-methylbut-2-enyl diphosphate + 2 reduced [2Fe-2S]-[ferredoxin] + 2 H(+) [RHEA:24825]
  isopentenyl diphosphate + 2 oxidized [2Fe-2S]-[ferredoxin] + H2O = (2E)-4-hydroxy-3-methylbut-2-enyl diphosphate + 2 reduced [2Fe-2S]-[ferredoxin] + 2 H(+) [RHEA:24488]
